Pathway: O-Antigen nucleotide sugar biosynthesis - Labeo rohita (rohu)
KEGG pathway lroh00541
Organism: Labeo rohita (rohu) (Eukaryotes > Animals > Fishes > Cypriniformes)
Genes are placed on KEGG's reference pathway by orthology. The organism may not use every step.
Class: Metabolism > Glycan biosynthesis and metabolism

CMP-Neu5Ac/Neu5Gc biosynthesis, animals, UDP-GlcNAc => CMP-Neu5Ac => CMP-Neu5Gc (module M00955, complete in this genome)
1) UDP-N-acetyl-alpha-D-glucosamine => N-Acetyl-D-mannosamine. UDP-N-acetyl-alpha-D-glucosamine + H2O <=> N-Acetyl-D-mannosamine + UDP (R00414, EC 3.2.1.183). Catalysed by bifunctional UDP-N-acetylglucosamine 2-epimerase / N-acetylmannosamine kinase: gne (127167719).
2) N-Acetyl-D-mannosamine => N-Acetyl-D-mannosamine 6-phosphate. ATP + N-Acetyl-D-mannosamine <=> ADP + N-Acetyl-D-mannosamine 6-phosphate (R02705, EC 2.7.1.60). Catalysed by bifunctional UDP-N-acetylglucosamine 2-epimerase / N-acetylmannosamine kinase: gne.
3) N-Acetyl-D-mannosamine 6-phosphate <=> N-Acetylneuraminate 9-phosphate. N-Acetylneuraminate 9-phosphate + Orthophosphate <=> N-Acetyl-D-mannosamine 6-phosphate + Phosphoenolpyruvate + H2O (R04435, EC 2.5.1.56, 2.5.1.57). Catalysed by sialic acid synthase: nansb (127156361), nansa (127172436).
4) N-Acetylneuraminate 9-phosphate => N-Acetylneuraminate. N-Acetylneuraminate 9-phosphate + H2O <=> N-Acetylneuraminate + Orthophosphate (R01805, EC 3.1.3.29). Catalysed by N-acylneuraminate-9-phosphatase: nanp (127174922).
5) N-Acetylneuraminate <=> CMP-N-acetylneuraminate. Reaction R01117. No gene is listed for this step.
6) CMP-N-acetylneuraminate => CMP-N-glycoloylneuraminate. Reaction R01115. No gene is listed for this step.

GDP-L-Fuc biosynthesis, GDP-Man => GDP-L-Fuc (module M01016, complete in this genome)
1) GDP-mannose => GDP-4-dehydro-6-deoxy-D-mannose. GDP-mannose <=> GDP-4-dehydro-6-deoxy-D-mannose + H2O (R00888, EC 4.2.1.47). Catalysed by GDPmannose 4,6-dehydratase: gmds (127183054).
2) GDP-4-dehydro-6-deoxy-D-mannose => GDP-L-fucose. GDP-L-fucose + NADP+ <=> GDP-4-dehydro-6-deoxy-D-mannose + NADPH + H+ (R05692, EC 1.1.1.271). Catalysed by GDP-L-fucose synthase: 127182878.

Further reactions
UDP-glucose => UDP-glucuronate. UDP-glucose + H2O + 2 NAD+ <=> UDP-glucuronate + 2 NADH + 2 H+ (R00286, EC 1.1.1.22). Catalysed by UDPglucose 6-dehydrogenase: ugdh (127174592).
dTDP-glucose => dTDP-4-oxo-6-deoxy-D-glucose. dTDP-glucose <=> dTDP-4-oxo-6-deoxy-D-glucose + H2O (R06513, EC 4.2.1.46). Catalysed by dTDP-glucose 4,6-dehydratase: 127166749.
D-Mannose 6-phosphate => 3-Deoxy-D-glycero-D-galacto-non-2-ulopyranosonate 9-phosphate. Phosphoenolpyruvate + D-Mannose 6-phosphate + H2O <=> 3-Deoxy-D-glycero-D-galacto-non-2-ulopyranosonate 9-phosphate + Orthophosphate (R11439, EC 2.5.1.132). Catalysed by sialic acid synthase: nansb, nansa.
D-Mannose 1-phosphate <=> GDP-mannose. GTP + D-Mannose 1-phosphate <=> Diphosphate + GDP-mannose (R00885, EC 2.7.7.13). Catalysed by mannose-1-phosphate guanylyltransferase: gmppb (127154223), gmppab (127166326), gmppaa (127171324).
N-Acetylneuraminate => N-Acetyl-D-mannosamine. N-Acetylneuraminate <=> N-Acetyl-D-mannosamine + Pyruvate (R01811, EC 4.1.3.3). Catalysed by N-acetylneuraminate lyase: npl (127170166).
D-Glucose 1-phosphate <=> UDP-glucose. UTP + D-Glucose 1-phosphate <=> Diphosphate + UDP-glucose (R00289, EC 2.7.7.9). Catalysed by UTP--glucose-1-phosphate uridylyltransferase: ugp2a (127167908), ugp2b (127179635).
N-Acetyl-alpha-D-glucosamine 1-phosphate => UDP-N-acetyl-alpha-D-glucosamine. UTP + N-Acetyl-alpha-D-glucosamine 1-phosphate <=> Diphosphate + UDP-N-acetyl-alpha-D-glucosamine (R00416, EC 2.7.7.23). Catalysed by UDP-N-acetylglucosamine/UDP-N-acetylgalactosamine diphosphorylase: uap1l1 (127165602), uap1 (127167102).

Modules complete in this genome
CMP-Neu5Ac/Neu5Gc biosynthesis, animals, UDP-GlcNAc => CMP-Neu5Ac => CMP-Neu5Gc (M00955)
GDP-L-Fuc biosynthesis, GDP-Man => GDP-L-Fuc (M01016)
